Glycolysis in Limosilactobacillus frumenti DSM 13145

Class: Carbohydrate degradation. Proteins placed by automatic annotation (unreviewed entries).

Sub-pathway: D-glyceraldehyde 3-phosphate and glycerone phosphate from D-glucose
Step 2 of 4: glucose-6-phosphate isomerase (EC 5.3.1.9). Genes: pgi (FD27_GL001262, A0A0R1P1K2)
  alpha-D-glucose 6-phosphate = beta-D-fructose 6-phosphate [RHEA:11816]

Sub-pathway: D-glyceraldehyde 3-phosphate from glycerone phosphate
Step 1 of 1: triose-phosphate isomerase (EC 5.3.1.1). Genes: tpiA (FD27_GL000829, A0A0R1PC15), tpiA (FD27_GL000123, A0A0R1PEI7)
  D-glyceraldehyde 3-phosphate = dihydroxyacetone phosphate [RHEA:18585]

Sub-pathway: pyruvate from D-glyceraldehyde 3-phosphate
Step 2 of 5: phosphoglycerate kinase (EC 2.7.2.3). Genes: pgk (FD27_GL000122, A0A0R1PCW0)
  (2R)-3-phosphoglycerate + ATP = (2R)-3-phospho-glyceroyl phosphate + ADP [RHEA:14801]
Step 3 of 5: phosphoglycerate mutase (2,3-diphosphoglycerate-dependent) (EC 5.4.2.11); phosphoglycerate mutase (2,3-diphosphoglycerate-independent) (EC 5.4.2.12). Genes: gpmA (FD27_GL000680, A0A0R1P5T0), gpmA (FD27_GL000027, A0A0R1P7Q6)
  (2R)-2-phosphoglycerate = (2R)-3-phosphoglycerate [RHEA:15901]
Step 4 of 5: phosphopyruvate hydratase (EC 4.2.1.11). Genes: eno (FD27_GL000124, A0A0R1P7K3)
  (2R)-2-phosphoglycerate = phosphoenolpyruvate + H2O [RHEA:10164]
Step 5 of 5: pyruvate kinase (EC 2.7.1.40). Genes: FD27_GL000792 (A0A0R1PAR5)
  pyruvate + ATP = phosphoenolpyruvate + ADP + H(+) [RHEA:18157]
